Thhalv10006075m.g targets (part 2 of 4)
Eutrema salsugineum, PlantRegMap

Method: promoter scan with the factor's binding motif, no further support

Genes with the motif in their promoter, continued:
Thhalv10007552m.g, Thhalv10007559m.g, Thhalv10007561m.g, Thhalv10007574m.g, Thhalv10007576m.g, Thhalv10007577m.g, Thhalv10007578m.g, Thhalv10007584m.g, Thhalv10007586m.g, Thhalv10007593m.g, Thhalv10007609m.g, Thhalv10007611m.g, Thhalv10007612m.g, Thhalv10007628m.g, Thhalv10007630m.g, Thhalv10007643m.g, Thhalv10007648m.g, Thhalv10007661m.g, Thhalv10007666m.g, Thhalv10007669m.g, Thhalv10007683m.g, Thhalv10007684m.g, Thhalv10007687m.g, Thhalv10007690m.g, Thhalv10007692m.g,
Thhalv10007695m.g, Thhalv10007696m.g, Thhalv10007703m.g, Thhalv10007711m.g, Thhalv10007713m.g, Thhalv10007715m.g, Thhalv10007745m.g, Thhalv10007747m.g, Thhalv10007750m.g, Thhalv10007753m.g, Thhalv10007754m.g, Thhalv10007759m.g, Thhalv10007762m.g, Thhalv10007764m.g, Thhalv10007770m.g, Thhalv10007771m.g, Thhalv10007775m.g, Thhalv10007780m.g, Thhalv10007788m.g, Thhalv10007793m.g, Thhalv10007799m.g, Thhalv10007802m.g, Thhalv10007805m.g, Thhalv10007806m.g, Thhalv10007811m.g,
Thhalv10007812m.g, Thhalv10007815m.g, Thhalv10007825m.g, Thhalv10007826m.g, Thhalv10007827m.g, Thhalv10007851m.g, Thhalv10007855m.g, Thhalv10007856m.g, Thhalv10007868m.g, Thhalv10007875m.g, Thhalv10007879m.g, Thhalv10007880m.g, Thhalv10007891m.g, Thhalv10007892m.g, Thhalv10007897m.g, Thhalv10007903m.g, Thhalv10007912m.g, Thhalv10007917m.g, Thhalv10007927m.g, Thhalv10007936m.g, Thhalv10007938m.g, Thhalv10007939m.g, Thhalv10007940m.g, Thhalv10007948m.g, Thhalv10007949m.g,
Thhalv10007954m.g, Thhalv10007957m.g, Thhalv10007958m.g, Thhalv10007964m.g, Thhalv10007967m.g, Thhalv10007976m.g, Thhalv10007983m.g, Thhalv10007987m.g, Thhalv10007993m.g, Thhalv10007994m.g, Thhalv10007996m.g, Thhalv10008002m.g, Thhalv10008006m.g, Thhalv10008009m.g, Thhalv10008013m.g, Thhalv10008015m.g, Thhalv10008016m.g, Thhalv10008019m.g, Thhalv10008028m.g, Thhalv10008030m.g, Thhalv10008036m.g, Thhalv10008038m.g, Thhalv10008041m.g, Thhalv10008045m.g, Thhalv10008051m.g,
Thhalv10008053m.g, Thhalv10008055m.g, Thhalv10008059m.g, Thhalv10008063m.g, Thhalv10008066m.g, Thhalv10008079m.g, Thhalv10008090m.g, Thhalv10008091m.g, Thhalv10008096m.g, Thhalv10008102m.g, Thhalv10008114m.g, Thhalv10008115m.g, Thhalv10008122m.g, Thhalv10008140m.g, Thhalv10008149m.g, Thhalv10008152m.g, Thhalv10008154m.g, Thhalv10008160m.g, Thhalv10008166m.g, Thhalv10008175m.g, Thhalv10008181m.g, Thhalv10008192m.g, Thhalv10008194m.g, Thhalv10008196m.g, Thhalv10008219m.g,
Thhalv10008233m.g, Thhalv10008234m.g, Thhalv10008236m.g, Thhalv10008237m.g, Thhalv10008239m.g, Thhalv10008253m.g, Thhalv10008262m.g, Thhalv10008268m.g, Thhalv10008270m.g, Thhalv10008271m.g, Thhalv10008276m.g, Thhalv10008280m.g, Thhalv10008291m.g, Thhalv10008300m.g, Thhalv10008322m.g, Thhalv10008323m.g, Thhalv10008333m.g, Thhalv10008334m.g, Thhalv10008336m.g, Thhalv10008337m.g, Thhalv10008339m.g, Thhalv10008342m.g, Thhalv10008345m.g, Thhalv10008346m.g, Thhalv10008352m.g,
Thhalv10008353m.g, Thhalv10008357m.g, Thhalv10008359m.g, Thhalv10008382m.g, Thhalv10008391m.g, Thhalv10008397m.g, Thhalv10008399m.g, Thhalv10008402m.g, Thhalv10008406m.g, Thhalv10008436m.g, Thhalv10008443m.g, Thhalv10008444m.g, Thhalv10008449m.g, Thhalv10008456m.g, Thhalv10008458m.g, Thhalv10008459m.g, Thhalv10008460m.g, Thhalv10008463m.g, Thhalv10008466m.g, Thhalv10008474m.g, Thhalv10008480m.g, Thhalv10008486m.g, Thhalv10008491m.g, Thhalv10008492m.g, Thhalv10008501m.g,
Thhalv10008504m.g, Thhalv10008506m.g, Thhalv10008517m.g, Thhalv10008519m.g, Thhalv10008528m.g, Thhalv10008529m.g, Thhalv10008533m.g, Thhalv10008538m.g, Thhalv10008539m.g, Thhalv10008541m.g, Thhalv10008542m.g, Thhalv10008543m.g, Thhalv10008551m.g, Thhalv10008555m.g, Thhalv10008556m.g, Thhalv10008564m.g, Thhalv10008567m.g, Thhalv10008575m.g, Thhalv10008589m.g, Thhalv10008590m.g, Thhalv10008597m.g, Thhalv10008598m.g, Thhalv10008601m.g, Thhalv10008611m.g, Thhalv10008618m.g,
Thhalv10008621m.g, Thhalv10008624m.g, Thhalv10008625m.g, Thhalv10008633m.g, Thhalv10008635m.g, Thhalv10008642m.g, Thhalv10008646m.g, Thhalv10008647m.g, Thhalv10008656m.g, Thhalv10008660m.g, Thhalv10008661m.g, Thhalv10008673m.g, Thhalv10008675m.g, Thhalv10008685m.g, Thhalv10008687m.g, Thhalv10008700m.g, Thhalv10008704m.g, Thhalv10008708m.g, Thhalv10008710m.g, Thhalv10008712m.g, Thhalv10008725m.g, Thhalv10008729m.g, Thhalv10008732m.g, Thhalv10008738m.g, Thhalv10008744m.g,
Thhalv10008746m.g, Thhalv10008747m.g, Thhalv10008756m.g, Thhalv10008757m.g, Thhalv10008766m.g, Thhalv10008777m.g, Thhalv10008778m.g, Thhalv10008783m.g, Thhalv10008792m.g, Thhalv10008793m.g, Thhalv10008805m.g, Thhalv10008809m.g, Thhalv10008811m.g, Thhalv10008820m.g, Thhalv10008827m.g, Thhalv10008828m.g, Thhalv10008829m.g, Thhalv10008830m.g, Thhalv10008832m.g, Thhalv10008836m.g, Thhalv10008838m.g, Thhalv10008840m.g, Thhalv10008843m.g, Thhalv10008850m.g, Thhalv10008851m.g,
Thhalv10008856m.g, Thhalv10008860m.g, Thhalv10008864m.g, Thhalv10008873m.g, Thhalv10008880m.g, Thhalv10008896m.g, Thhalv10008898m.g, Thhalv10008901m.g, Thhalv10008907m.g, Thhalv10008914m.g, Thhalv10008925m.g, Thhalv10008933m.g, Thhalv10008934m.g, Thhalv10008936m.g, Thhalv10008942m.g, Thhalv10008945m.g, Thhalv10008971m.g, Thhalv10008974m.g, Thhalv10008986m.g, Thhalv10008987m.g, Thhalv10008995m.g, Thhalv10009008m.g, Thhalv10009013m.g, Thhalv10009028m.g, Thhalv10009033m.g,
Thhalv10009039m.g, Thhalv10009040m.g, Thhalv10009046m.g, Thhalv10009048m.g, Thhalv10009051m.g, Thhalv10009057m.g, Thhalv10009070m.g, Thhalv10009082m.g, Thhalv10009084m.g, Thhalv10009091m.g, Thhalv10009096m.g, Thhalv10009103m.g, Thhalv10009105m.g, Thhalv10009107m.g, Thhalv10009109m.g, Thhalv10009119m.g, Thhalv10009132m.g, Thhalv10009138m.g, Thhalv10009144m.g, Thhalv10009167m.g, Thhalv10009201m.g, Thhalv10009208m.g, Thhalv10009209m.g, Thhalv10009211m.g, Thhalv10009215m.g,
Thhalv10009219m.g, Thhalv10009230m.g, Thhalv10009232m.g, Thhalv10009237m.g, Thhalv10009238m.g, Thhalv10009240m.g, Thhalv10009250m.g, Thhalv10009260m.g, Thhalv10009267m.g, Thhalv10009273m.g, Thhalv10009285m.g, Thhalv10009287m.g, Thhalv10009288m.g, Thhalv10009289m.g, Thhalv10009291m.g, Thhalv10009296m.g, Thhalv10009311m.g, Thhalv10009314m.g, Thhalv10009325m.g, Thhalv10009326m.g, Thhalv10009343m.g, Thhalv10009350m.g, Thhalv10009353m.g, Thhalv10009358m.g, Thhalv10009359m.g,
Thhalv10009362m.g, Thhalv10009366m.g, Thhalv10009370m.g, Thhalv10009371m.g, Thhalv10009377m.g, Thhalv10009380m.g, Thhalv10009386m.g, Thhalv10009388m.g, Thhalv10009389m.g, Thhalv10009393m.g, Thhalv10009396m.g, Thhalv10009411m.g, Thhalv10009414m.g, Thhalv10009415m.g, Thhalv10009416m.g, Thhalv10009427m.g, Thhalv10009429m.g, Thhalv10009431m.g, Thhalv10009439m.g, Thhalv10009440m.g, Thhalv10009441m.g, Thhalv10009449m.g, Thhalv10009453m.g, Thhalv10009463m.g, Thhalv10009466m.g,
Thhalv10009472m.g, Thhalv10009473m.g, Thhalv10009474m.g, Thhalv10009480m.g, Thhalv10009482m.g, Thhalv10009483m.g, Thhalv10009495m.g, Thhalv10009523m.g, Thhalv10009529m.g, Thhalv10009532m.g, Thhalv10009552m.g, Thhalv10009554m.g, Thhalv10009561m.g, Thhalv10009563m.g, Thhalv10009570m.g, Thhalv10009574m.g, Thhalv10009579m.g, Thhalv10009585m.g, Thhalv10009588m.g, Thhalv10009598m.g, Thhalv10009601m.g, Thhalv10009614m.g, Thhalv10009618m.g, Thhalv10009621m.g, Thhalv10009626m.g,
Thhalv10009628m.g, Thhalv10009637m.g, Thhalv10009647m.g, Thhalv10009649m.g, Thhalv10009665m.g, Thhalv10009668m.g, Thhalv10009673m.g, Thhalv10009674m.g, Thhalv10009678m.g, Thhalv10009679m.g, Thhalv10009684m.g, Thhalv10009697m.g, Thhalv10009707m.g, Thhalv10009717m.g, Thhalv10009727m.g, Thhalv10009733m.g, Thhalv10009735m.g, Thhalv10009738m.g, Thhalv10009742m.g, Thhalv10009758m.g, Thhalv10009765m.g, Thhalv10009785m.g, Thhalv10009796m.g, Thhalv10009797m.g, Thhalv10009815m.g,
Thhalv10009818m.g, Thhalv10009821m.g, Thhalv10009823m.g, Thhalv10009828m.g, Thhalv10009845m.g, Thhalv10009852m.g, Thhalv10009854m.g, Thhalv10009860m.g, Thhalv10009864m.g, Thhalv10009873m.g, Thhalv10009875m.g, Thhalv10009876m.g, Thhalv10009879m.g, Thhalv10009881m.g, Thhalv10009883m.g, Thhalv10009893m.g, Thhalv10009894m.g, Thhalv10009896m.g, Thhalv10009900m.g, Thhalv10009910m.g, Thhalv10009911m.g, Thhalv10009913m.g, Thhalv10009914m.g, Thhalv10009921m.g, Thhalv10009934m.g,
Thhalv10009959m.g, Thhalv10009964m.g, Thhalv10009965m.g, Thhalv10009974m.g, Thhalv10009975m.g, Thhalv10009988m.g, Thhalv10010006m.g, Thhalv10010008m.g, Thhalv10010011m.g, Thhalv10010014m.g, Thhalv10010024m.g, Thhalv10010027m.g, Thhalv10010031m.g, Thhalv10010032m.g, Thhalv10010033m.g, Thhalv10010037m.g, Thhalv10010039m.g, Thhalv10010046m.g, Thhalv10010050m.g, Thhalv10010055m.g, Thhalv10010069m.g, Thhalv10010077m.g, Thhalv10010081m.g, Thhalv10010103m.g, Thhalv10010106m.g,
Thhalv10010114m.g, Thhalv10010120m.g, Thhalv10010121m.g, Thhalv10010125m.g, Thhalv10010146m.g, Thhalv10010153m.g, Thhalv10010154m.g, Thhalv10010158m.g, Thhalv10010160m.g, Thhalv10010167m.g, Thhalv10010192m.g, Thhalv10010198m.g, Thhalv10010203m.g, Thhalv10010207m.g, Thhalv10010220m.g, Thhalv10010222m.g, Thhalv10010223m.g, Thhalv10010224m.g, Thhalv10010227m.g, Thhalv10010239m.g, Thhalv10010248m.g, Thhalv10010250m.g, Thhalv10010252m.g, Thhalv10010261m.g, Thhalv10010262m.g,
Thhalv10010271m.g, Thhalv10010274m.g, Thhalv10010276m.g, Thhalv10010280m.g, Thhalv10010285m.g, Thhalv10010291m.g, Thhalv10010293m.g, Thhalv10010297m.g, Thhalv10010298m.g, Thhalv10010306m.g, Thhalv10010308m.g, Thhalv10010311m.g, Thhalv10010313m.g, Thhalv10010319m.g, Thhalv10010322m.g, Thhalv10010329m.g, Thhalv10010332m.g, Thhalv10010337m.g, Thhalv10010342m.g, Thhalv10010347m.g, Thhalv10010349m.g, Thhalv10010353m.g, Thhalv10010354m.g, Thhalv10010361m.g, Thhalv10010368m.g,
Thhalv10010369m.g, Thhalv10010371m.g, Thhalv10010373m.g, Thhalv10010374m.g, Thhalv10010379m.g, Thhalv10010380m.g, Thhalv10010383m.g, Thhalv10010389m.g, Thhalv10010394m.g, Thhalv10010395m.g, Thhalv10010405m.g, Thhalv10010408m.g, Thhalv10010412m.g, Thhalv10010414m.g, Thhalv10010423m.g, Thhalv10010426m.g, Thhalv10010429m.g, Thhalv10010430m.g, Thhalv10010436m.g, Thhalv10010439m.g, Thhalv10010442m.g, Thhalv10010445m.g, Thhalv10010452m.g, Thhalv10010463m.g, Thhalv10010471m.g,
Thhalv10010472m.g, Thhalv10010473m.g, Thhalv10010477m.g, Thhalv10010486m.g, Thhalv10010498m.g, Thhalv10010512m.g, Thhalv10010525m.g, Thhalv10010532m.g, Thhalv10010533m.g, Thhalv10010542m.g, Thhalv10010545m.g, Thhalv10010546m.g, Thhalv10010551m.g, Thhalv10010553m.g, Thhalv10010556m.g, Thhalv10010557m.g, Thhalv10010559m.g, Thhalv10010562m.g, Thhalv10010579m.g, Thhalv10010581m.g, Thhalv10010582m.g, Thhalv10010588m.g, Thhalv10010594m.g, Thhalv10010601m.g, Thhalv10010603m.g,
Thhalv10010608m.g, Thhalv10010610m.g, Thhalv10010622m.g, Thhalv10010627m.g, Thhalv10010630m.g, Thhalv10010633m.g, Thhalv10010636m.g, Thhalv10010652m.g, Thhalv10010669m.g, Thhalv10010684m.g, Thhalv10010685m.g, Thhalv10010689m.g, Thhalv10010695m.g, Thhalv10010696m.g, Thhalv10010699m.g, Thhalv10010701m.g, Thhalv10010713m.g, Thhalv10010724m.g, Thhalv10010729m.g, Thhalv10010733m.g, Thhalv10010746m.g, Thhalv10010754m.g, Thhalv10010755m.g, Thhalv10010756m.g, Thhalv10010765m.g,
Thhalv10010773m.g, Thhalv10010778m.g, Thhalv10010779m.g, Thhalv10010781m.g, Thhalv10010783m.g, Thhalv10010798m.g, Thhalv10010800m.g, Thhalv10010810m.g, Thhalv10010812m.g, Thhalv10010828m.g, Thhalv10010829m.g, Thhalv10010831m.g, Thhalv10010873m.g, Thhalv10010875m.g, Thhalv10010883m.g, Thhalv10010885m.g, Thhalv10010892m.g, Thhalv10010897m.g, Thhalv10010899m.g, Thhalv10010901m.g, Thhalv10010902m.g, Thhalv10010906m.g, Thhalv10010909m.g, Thhalv10010912m.g, Thhalv10010920m.g,
Thhalv10010924m.g, Thhalv10010928m.g, Thhalv10010930m.g, Thhalv10010933m.g, Thhalv10010935m.g, Thhalv10010936m.g, Thhalv10010941m.g, Thhalv10010947m.g, Thhalv10010963m.g, Thhalv10010968m.g, Thhalv10010970m.g, Thhalv10010972m.g, Thhalv10010974m.g, Thhalv10010979m.g, Thhalv10010981m.g, Thhalv10011004m.g, Thhalv10011007m.g, Thhalv10011014m.g, Thhalv10011018m.g, Thhalv10011023m.g, Thhalv10011026m.g, Thhalv10011027m.g, Thhalv10011028m.g, Thhalv10011032m.g, Thhalv10011039m.g,
Thhalv10011042m.g, Thhalv10011043m.g, Thhalv10011056m.g, Thhalv10011068m.g, Thhalv10011071m.g, Thhalv10011075m.g, Thhalv10011081m.g, Thhalv10011082m.g, Thhalv10011085m.g, Thhalv10011086m.g, Thhalv10011100m.g, Thhalv10011122m.g, Thhalv10011132m.g, Thhalv10011150m.g, Thhalv10011152m.g, Thhalv10011155m.g, Thhalv10011157m.g, Thhalv10011158m.g, Thhalv10011159m.g, Thhalv10011162m.g, Thhalv10011169m.g, Thhalv10011177m.g, Thhalv10011178m.g, Thhalv10011183m.g, Thhalv10011185m.g,
Thhalv10011193m.g, Thhalv10011210m.g, Thhalv10011211m.g, Thhalv10011212m.g, Thhalv10011218m.g, Thhalv10011226m.g, Thhalv10011228m.g, Thhalv10011231m.g, Thhalv10011233m.g, Thhalv10011235m.g, Thhalv10011238m.g, Thhalv10011242m.g, Thhalv10011266m.g, Thhalv10011267m.g, Thhalv10011269m.g, Thhalv10011271m.g, Thhalv10011277m.g, Thhalv10011285m.g, Thhalv10011287m.g, Thhalv10011296m.g, Thhalv10011300m.g, Thhalv10011301m.g, Thhalv10011314m.g, Thhalv10011318m.g, Thhalv10011339m.g,
Thhalv10011341m.g, Thhalv10011349m.g, Thhalv10011358m.g, Thhalv10011364m.g, Thhalv10011369m.g, Thhalv10011377m.g, Thhalv10011385m.g, Thhalv10011412m.g, Thhalv10011413m.g, Thhalv10011420m.g, Thhalv10011429m.g, Thhalv10011430m.g, Thhalv10011432m.g, Thhalv10011434m.g, Thhalv10011436m.g, Thhalv10011438m.g, Thhalv10011442m.g, Thhalv10011445m.g, Thhalv10011446m.g, Thhalv10011449m.g, Thhalv10011452m.g, Thhalv10011455m.g, Thhalv10011458m.g, Thhalv10011460m.g, Thhalv10011464m.g,
Thhalv10011474m.g, Thhalv10011481m.g, Thhalv10011490m.g, Thhalv10011497m.g, Thhalv10011498m.g, Thhalv10011499m.g, Thhalv10011516m.g, Thhalv10011519m.g, Thhalv10011525m.g, Thhalv10011527m.g, Thhalv10011534m.g, Thhalv10011550m.g, Thhalv10011555m.g, Thhalv10011559m.g, Thhalv10011560m.g, Thhalv10011563m.g, Thhalv10011564m.g, Thhalv10011566m.g, Thhalv10011570m.g, Thhalv10011575m.g, Thhalv10011581m.g, Thhalv10011586m.g, Thhalv10011594m.g, Thhalv10011597m.g, Thhalv10011599m.g,
Thhalv10011600m.g, Thhalv10011602m.g, Thhalv10011608m.g, Thhalv10011613m.g, Thhalv10011617m.g, Thhalv10011620m.g, Thhalv10011622m.g, Thhalv10011623m.g, Thhalv10011639m.g, Thhalv10011642m.g, Thhalv10011652m.g, Thhalv10011657m.g, Thhalv10011670m.g, Thhalv10011671m.g, Thhalv10011676m.g, Thhalv10011681m.g, Thhalv10011695m.g, Thhalv10011698m.g, Thhalv10011703m.g, Thhalv10011706m.g, Thhalv10011707m.g, Thhalv10011708m.g, Thhalv10011713m.g, Thhalv10011720m.g, Thhalv10011721m.g,
Thhalv10011724m.g, Thhalv10011726m.g, Thhalv10011735m.g, Thhalv10011737m.g, Thhalv10011738m.g, Thhalv10011744m.g, Thhalv10011752m.g, Thhalv10011760m.g, Thhalv10011762m.g, Thhalv10011782m.g, Thhalv10011792m.g, Thhalv10011796m.g, Thhalv10011799m.g, Thhalv10011803m.g, Thhalv10011815m.g, Thhalv10011817m.g, Thhalv10011820m.g, Thhalv10011822m.g, Thhalv10011832m.g, Thhalv10011837m.g, Thhalv10011839m.g, Thhalv10011840m.g, Thhalv10011841m.g, Thhalv10011847m.g, Thhalv10011855m.g,
Thhalv10011858m.g, Thhalv10011865m.g, Thhalv10011868m.g, Thhalv10011869m.g, Thhalv10011871m.g, Thhalv10011873m.g, Thhalv10011874m.g, Thhalv10011881m.g, Thhalv10011904m.g, Thhalv10011922m.g, Thhalv10011932m.g, Thhalv10011941m.g, Thhalv10011947m.g, Thhalv10011956m.g, Thhalv10011965m.g, Thhalv10011974m.g, Thhalv10011975m.g, Thhalv10011990m.g, Thhalv10011993m.g, Thhalv10011994m.g, Thhalv10012000m.g, Thhalv10012006m.g, Thhalv10012007m.g, Thhalv10012012m.g, Thhalv10012022m.g,
Thhalv10012027m.g, Thhalv10012030m.g, Thhalv10012049m.g, Thhalv10012051m.g, Thhalv10012058m.g, Thhalv10012060m.g, Thhalv10012062m.g, Thhalv10012064m.g, Thhalv10012073m.g, Thhalv10012080m.g, Thhalv10012084m.g, Thhalv10012091m.g, Thhalv10012102m.g, Thhalv10012111m.g, Thhalv10012117m.g, Thhalv10012132m.g, Thhalv10012152m.g, Thhalv10012158m.g, Thhalv10012161m.g, Thhalv10012170m.g, Thhalv10012176m.g, Thhalv10012181m.g, Thhalv10012189m.g, Thhalv10012193m.g, Thhalv10012202m.g,
Thhalv10012208m.g, Thhalv10012209m.g, Thhalv10012210m.g, Thhalv10012216m.g, Thhalv10012227m.g, Thhalv10012231m.g, Thhalv10012239m.g, Thhalv10012245m.g, Thhalv10012265m.g, Thhalv10012270m.g, Thhalv10012277m.g, Thhalv10012278m.g, Thhalv10012282m.g, Thhalv10012285m.g, Thhalv10012287m.g, Thhalv10012297m.g, Thhalv10012318m.g, Thhalv10012320m.g, Thhalv10012321m.g, Thhalv10012324m.g, Thhalv10012327m.g, Thhalv10012328m.g, Thhalv10012335m.g, Thhalv10012342m.g, Thhalv10012345m.g,
Thhalv10012350m.g, Thhalv10012351m.g, Thhalv10012358m.g, Thhalv10012365m.g, Thhalv10012372m.g, Thhalv10012376m.g, Thhalv10012378m.g, Thhalv10012383m.g, Thhalv10012385m.g, Thhalv10012391m.g, Thhalv10012394m.g, Thhalv10012402m.g, Thhalv10012406m.g, Thhalv10012416m.g, Thhalv10012418m.g, Thhalv10012419m.g, Thhalv10012420m.g, Thhalv10012422m.g, Thhalv10012426m.g, Thhalv10012428m.g, Thhalv10012434m.g, Thhalv10012439m.g, Thhalv10012444m.g, Thhalv10012447m.g, Thhalv10012449m.g,
Thhalv10012458m.g, Thhalv10012473m.g, Thhalv10012475m.g, Thhalv10012476m.g, Thhalv10012484m.g, Thhalv10012486m.g, Thhalv10012494m.g, Thhalv10012495m.g, Thhalv10012508m.g, Thhalv10012513m.g, Thhalv10012516m.g, Thhalv10012522m.g, Thhalv10012536m.g, Thhalv10012537m.g, Thhalv10012538m.g, Thhalv10012547m.g, Thhalv10012549m.g, Thhalv10012551m.g, Thhalv10012553m.g, Thhalv10012564m.g, Thhalv10012568m.g, Thhalv10012582m.g, Thhalv10012583m.g, Thhalv10012604m.g, Thhalv10012609m.g,
Thhalv10012615m.g, Thhalv10012623m.g, Thhalv10012625m.g, Thhalv10012637m.g, Thhalv10012643m.g, Thhalv10012644m.g, Thhalv10012645m.g, Thhalv10012662m.g, Thhalv10012665m.g, Thhalv10012679m.g, Thhalv10012681m.g, Thhalv10012687m.g, Thhalv10012694m.g, Thhalv10012697m.g, Thhalv10012705m.g, Thhalv10012707m.g, Thhalv10012708m.g, Thhalv10012715m.g, Thhalv10012717m.g, Thhalv10012720m.g, Thhalv10012726m.g, Thhalv10012731m.g, Thhalv10012735m.g, Thhalv10012740m.g, Thhalv10012742m.g,
Thhalv10012749m.g, Thhalv10012761m.g, Thhalv10012767m.g, Thhalv10012772m.g, Thhalv10012780m.g, Thhalv10012782m.g, Thhalv10012796m.g, Thhalv10012800m.g, Thhalv10012801m.g, Thhalv10012807m.g, Thhalv10012820m.g, Thhalv10012821m.g, Thhalv10012825m.g, Thhalv10012826m.g, Thhalv10012827m.g, Thhalv10012828m.g, Thhalv10012829m.g, Thhalv10012834m.g, Thhalv10012843m.g, Thhalv10012845m.g, Thhalv10012847m.g, Thhalv10012858m.g, Thhalv10012865m.g, Thhalv10012866m.g, Thhalv10012869m.g,
Thhalv10012879m.g, Thhalv10012881m.g, Thhalv10012883m.g, Thhalv10012885m.g, Thhalv10012897m.g, Thhalv10012898m.g, Thhalv10012900m.g, Thhalv10012901m.g, Thhalv10012903m.g, Thhalv10012905m.g, Thhalv10012930m.g, Thhalv10012946m.g, Thhalv10012950m.g, Thhalv10012954m.g, Thhalv10012959m.g, Thhalv10012966m.g, Thhalv10012968m.g, Thhalv10012973m.g, Thhalv10012980m.g, Thhalv10012983m.g, Thhalv10012987m.g, Thhalv10012993m.g, Thhalv10012995m.g, Thhalv10013010m.g, Thhalv10013012m.g,
Thhalv10013018m.g, Thhalv10013019m.g, Thhalv10013021m.g, Thhalv10013022m.g, Thhalv10013032m.g, Thhalv10013033m.g, Thhalv10013038m.g, Thhalv10013041m.g, Thhalv10013042m.g, Thhalv10013043m.g, Thhalv10013044m.g, Thhalv10013046m.g, Thhalv10013050m.g, Thhalv10013053m.g, Thhalv10013054m.g, Thhalv10013059m.g, Thhalv10013063m.g, Thhalv10013075m.g, Thhalv10013080m.g, Thhalv10013083m.g, Thhalv10013084m.g, Thhalv10013087m.g, Thhalv10013093m.g, Thhalv10013098m.g, Thhalv10013113m.g,
Thhalv10013119m.g, Thhalv10013120m.g, Thhalv10013121m.g, Thhalv10013132m.g, Thhalv10013148m.g, Thhalv10013149m.g, Thhalv10013153m.g, Thhalv10013164m.g, Thhalv10013166m.g, Thhalv10013167m.g, Thhalv10013191m.g, Thhalv10013195m.g, Thhalv10013198m.g, Thhalv10013205m.g, Thhalv10013207m.g, Thhalv10013215m.g, Thhalv10013217m.g, Thhalv10013218m.g, Thhalv10013224m.g, Thhalv10013243m.g, Thhalv10013252m.g, Thhalv10013264m.g, Thhalv10013270m.g, Thhalv10013273m.g, Thhalv10013277m.g,
Thhalv10013289m.g, Thhalv10013297m.g, Thhalv10013304m.g, Thhalv10013319m.g, Thhalv10013341m.g, Thhalv10013347m.g, Thhalv10013349m.g, Thhalv10013360m.g, Thhalv10013373m.g, Thhalv10013374m.g, Thhalv10013375m.g, Thhalv10013376m.g, Thhalv10013380m.g, Thhalv10013383m.g, Thhalv10013385m.g, Thhalv10013387m.g, Thhalv10013388m.g, Thhalv10013389m.g, Thhalv10013409m.g, Thhalv10013411m.g, Thhalv10013417m.g, Thhalv10013419m.g, Thhalv10013425m.g, Thhalv10013428m.g, Thhalv10013433m.g,
Thhalv10013434m.g, Thhalv10013442m.g, Thhalv10013447m.g, Thhalv10013452m.g, Thhalv10013472m.g, Thhalv10013473m.g, Thhalv10013479m.g, Thhalv10013482m.g, Thhalv10013483m.g, Thhalv10013484m.g, Thhalv10013485m.g, Thhalv10013487m.g, Thhalv10013489m.g, Thhalv10013490m.g, Thhalv10013503m.g, Thhalv10013505m.g, Thhalv10013509m.g, Thhalv10013523m.g, Thhalv10013524m.g, Thhalv10013526m.g, Thhalv10013527m.g, Thhalv10013551m.g, Thhalv10013557m.g, Thhalv10013563m.g, Thhalv10013565m.g,
Thhalv10013571m.g, Thhalv10013582m.g, Thhalv10013595m.g, Thhalv10013605m.g, Thhalv10013614m.g, Thhalv10013633m.g, Thhalv10013637m.g, Thhalv10013638m.g, Thhalv10013639m.g, Thhalv10013640m.g, Thhalv10013645m.g, Thhalv10013651m.g, Thhalv10013654m.g, Thhalv10013655m.g, Thhalv10013656m.g, Thhalv10013667m.g, Thhalv10013691m.g, Thhalv10013692m.g, Thhalv10013699m.g, Thhalv10013701m.g, Thhalv10013724m.g, Thhalv10013728m.g, Thhalv10013742m.g, Thhalv10013745m.g, Thhalv10013760m.g,
Thhalv10013762m.g, Thhalv10013771m.g, Thhalv10013772m.g, Thhalv10013785m.g, Thhalv10013788m.g, Thhalv10013789m.g, Thhalv10013790m.g, Thhalv10013793m.g, Thhalv10013794m.g, Thhalv10013798m.g, Thhalv10013805m.g, Thhalv10013818m.g, Thhalv10013824m.g, Thhalv10013827m.g, Thhalv10013828m.g, Thhalv10013830m.g, Thhalv10013833m.g, Thhalv10013839m.g, Thhalv10013843m.g, Thhalv10013844m.g, Thhalv10013856m.g, Thhalv10013865m.g, Thhalv10013873m.g, Thhalv10013883m.g, Thhalv10013887m.g,
Thhalv10013895m.g, Thhalv10013910m.g, Thhalv10013915m.g, Thhalv10013924m.g, Thhalv10013926m.g, Thhalv10013929m.g, Thhalv10013931m.g, Thhalv10013935m.g, Thhalv10013937m.g, Thhalv10013953m.g, Thhalv10013958m.g, Thhalv10013966m.g, Thhalv10013971m.g, Thhalv10013975m.g, Thhalv10013977m.g, Thhalv10013983m.g, Thhalv10013984m.g, Thhalv10013985m.g, Thhalv10013986m.g, Thhalv10014014m.g, Thhalv10014015m.g, Thhalv10014027m.g, Thhalv10014033m.g, Thhalv10014037m.g, Thhalv10014043m.g,
Thhalv10014060m.g, Thhalv10014063m.g, Thhalv10014065m.g, Thhalv10014068m.g, Thhalv10014075m.g, Thhalv10014081m.g, Thhalv10014083m.g, Thhalv10014084m.g, Thhalv10014097m.g, Thhalv10014100m.g, Thhalv10014101m.g, Thhalv10014107m.g, Thhalv10014119m.g, Thhalv10014121m.g, Thhalv10014124m.g, Thhalv10014126m.g, Thhalv10014130m.g, Thhalv10014143m.g, Thhalv10014144m.g, Thhalv10014145m.g, Thhalv10014147m.g, Thhalv10014149m.g, Thhalv10014164m.g, Thhalv10014173m.g, Thhalv10014178m.g,
Thhalv10014181m.g, Thhalv10014184m.g, Thhalv10014198m.g, Thhalv10014200m.g, Thhalv10014205m.g, Thhalv10014219m.g, Thhalv10014220m.g, Thhalv10014226m.g, Thhalv10014228m.g, Thhalv10014233m.g, Thhalv10014260m.g, Thhalv10014266m.g, Thhalv10014268m.g, Thhalv10014271m.g, Thhalv10014278m.g, Thhalv10014291m.g, Thhalv10014295m.g, Thhalv10014299m.g, Thhalv10014319m.g, Thhalv10014325m.g, Thhalv10014326m.g, Thhalv10014335m.g, Thhalv10014337m.g, Thhalv10014348m.g, Thhalv10014350m.g,
Thhalv10014366m.g, Thhalv10014374m.g, Thhalv10014389m.g, Thhalv10014390m.g, Thhalv10014395m.g, Thhalv10014404m.g, Thhalv10014410m.g, Thhalv10014411m.g, Thhalv10014420m.g, Thhalv10014422m.g, Thhalv10014430m.g, Thhalv10014435m.g, Thhalv10014461m.g, Thhalv10014468m.g, Thhalv10014471m.g, Thhalv10014474m.g, Thhalv10014493m.g, Thhalv10014495m.g, Thhalv10014503m.g, Thhalv10014509m.g, Thhalv10014521m.g, Thhalv10014532m.g, Thhalv10014537m.g, Thhalv10014538m.g, Thhalv10014546m.g,
Thhalv10014548m.g, Thhalv10014567m.g, Thhalv10014573m.g, Thhalv10014576m.g, Thhalv10014577m.g, Thhalv10014599m.g, Thhalv10014604m.g, Thhalv10014609m.g, Thhalv10014613m.g, Thhalv10014617m.g, Thhalv10014619m.g, Thhalv10014638m.g, Thhalv10014642m.g, Thhalv10014656m.g, Thhalv10014661m.g, Thhalv10014665m.g, Thhalv10014671m.g, Thhalv10014673m.g, Thhalv10014679m.g, Thhalv10014684m.g, Thhalv10014687m.g, Thhalv10014694m.g, Thhalv10014705m.g, Thhalv10014708m.g, Thhalv10014713m.g,
Thhalv10014718m.g, Thhalv10014724m.g, Thhalv10014729m.g, Thhalv10014732m.g, Thhalv10014748m.g, Thhalv10014751m.g, Thhalv10014753m.g, Thhalv10014758m.g, Thhalv10014777m.g, Thhalv10014781m.g, Thhalv10014802m.g, Thhalv10014808m.g, Thhalv10014811m.g, Thhalv10014813m.g, Thhalv10014816m.g, Thhalv10014821m.g, Thhalv10014822m.g, Thhalv10014845m.g, Thhalv10014849m.g, Thhalv10014850m.g, Thhalv10014863m.g, Thhalv10014870m.g, Thhalv10014876m.g, Thhalv10014885m.g, Thhalv10014904m.g
